Protein pupylation in Cellulomonas hominis

Class: Protein modification. Proteins placed by automatic annotation (unreviewed entries).

Other members. Genes: pafA (CHO01_19150, A0A511FC25)
